Biotin biosynthesis in Mycolicibacterium tusciae

Class: Cofactor biosynthesis. Proteins placed by automatic annotation (unreviewed entries).

Sub-pathway: 7,8-diaminononanoate from 8-amino-7-oxononanoate (SAM route)
Step 1 of 1: adenosylmethionine--8-amino-7-oxononanoate transaminase (EC 2.6.1.62). Genes: bioA (BST47_01100, A0A1X0K118)
  (8S)-8-amino-7-oxononanoate + S-adenosyl-L-methionine = S-adenosyl-4-methylsulfanyl-2-oxobutanoate + (7R,8S)-7,8-diammoniononanoate [RHEA:16861]

Sub-pathway: biotin from 7,8-diaminononanoate
Step 1 of 2: dethiobiotin synthase (EC 6.3.3.3). Genes: bioD (BST47_01090, A0A1X0K055)
  (7R,8S)-7,8-diammoniononanoate + CO2 + ATP = (4R,5S)-dethiobiotin + ADP + phosphate + 3 H(+) [RHEA:15805]
Step 2 of 2: biotin synthase (EC 2.8.1.6). Genes: bioB (BST47_01070, A0A1X0K052)
  (4R,5S)-dethiobiotin + (sulfur carrier)-SH + 2 reduced [2Fe-2S]-[ferredoxin] + 2 S-adenosyl-L-methionine = (sulfur carrier)-H + biotin + 2 5'-deoxyadenosine + 2 L-methionine + 2 oxidized [2Fe-2S]-[ferredoxin] [RHEA:22060]
